# Amino acid metabolism > biosynthesis > aspartate family > aspartate-derived amino acids > methionine > transsulfuration pathway > cystathionine gamma-synthase

Organism: Brassica napus
Source: MapMan bin assignment (PLAZA 5.0)

Genes assigned to this bin (6):
- A03p32700
- A05p44840
- A10p23540
- C02p07670
- C03p39800
- C09p75430

Identifier: 4.1.2.2.6.1.1
Parent bin: Amino acid metabolism > biosynthesis > aspartate family > aspartate-derived amino acids > methionine > transsulfuration pathway
